L-methionine biosynthesis via de novo pathway in Litchfieldia salsa

Class: Amino-acid biosynthesis. Proteins placed by automatic annotation (unreviewed entries).

Sub-pathway: L-homoserine from L-aspartate
Step 1 of 3: aspartate kinase (EC 2.7.2.4). Genes: SAMN05216565_10168 (A0A1H0NXY0), SAMN05216565_10225 (A0A1H0R4L3), SAMN05216565_10820 (A0A1H0VX95)
  L-aspartate + ATP = 4-phospho-L-aspartate + ADP [RHEA:23776]
Step 2 of 3: aspartate-semialdehyde dehydrogenase (EC 1.2.1.11). Genes: asd (SAMN05216565_10226, A0A1H0R3F5)
  L-aspartate 4-semialdehyde + phosphate + NADP(+) = 4-phospho-L-aspartate + NADPH + H(+) [RHEA:24284]
Step 3 of 3: homoserine dehydrogenase (EC 1.1.1.3). Genes: SAMN05216565_11380 (A0A1H0WQB3)
  L-homoserine + NADP(+) = L-aspartate 4-semialdehyde + NADPH + H(+) [RHEA:15761]

Sub-pathway: L-methionine from L-homocysteine (MetE route)
Step 1 of 1: 5-methyltetrahydropteroyltriglutamate--homocysteine S-methyltransferase (EC 2.1.1.14). Genes: metE (SAMN05216565_107158, A0A1H0VR90)
  5-methyltetrahydropteroyltri-L-glutamate + L-homocysteine = tetrahydropteroyltri-L-glutamate + L-methionine [RHEA:21196]

Sub-pathway: L-methionine from L-homocysteine (MetH route)
Step 1 of 1: methionine synthase (EC 2.1.1.13). Genes: SAMN05216565_10515 (A0A1H0ULN5)
  (6S)-5-methyl-5,6,7,8-tetrahydrofolate + L-homocysteine = (6S)-5,6,7,8-tetrahydrofolate + L-methionine [RHEA:11172]

Sub-pathway: O-acetyl-L-homoserine from L-homoserine
Step 1 of 1: homoserine O-acetyltransferase (EC 2.3.1.31). Genes: metAA (SAMN05216565_103517, A0A1H0THF0)
  L-homoserine + acetyl-CoA = O-acetyl-L-homoserine + CoA [RHEA:13701]
